MapMan bin: Protein modification > cysteine disulfide formation
Species: Spirodela polyrhiza
Database: MapMan bin assignment (MapMan store resource 545)
Identifier: 18.12
Parent bin: Protein modification
Child terms with annotated genes: Protein modification > cysteine disulfide formation > endoplasmic reticulum (9); Protein modification > cysteine disulfide formation > chloroplast (3); Protein modification > cysteine disulfide formation > mitochondrion (2); Protein modification > cysteine disulfide formation > apoplast (1)

Protein modification > cysteine disulfide formation > endoplasmic reticulum (9):
spipo5g0054400, spipo29g0018900, spipo30g0002100, spipo1g0001400, spipo3g0026900, spipo7g0042200, spipo29g0003000, spipo12g0000400, spipo24g0020500

Protein modification > cysteine disulfide formation > chloroplast (3):
- spipo1g0072900
- spipo1g0063000
- spipo20g0020000

Protein modification > cysteine disulfide formation > mitochondrion (2):
spipo11g0051200 spipo24g0007100

Protein modification > cysteine disulfide formation > apoplast (1):
- spipo8g0060400
